Pathway: ABC transporters - Dolichospermum flos-aquae
KEGG pathway dfs02010
Organism: Dolichospermum flos-aquae (Prokaryotes > Bacteria > Cyanobacteriota > Dolichospermum)
Genes are placed on KEGG's reference pathway by orthology. The organism may not use every step.
Class: Environmental Information Processing > Membrane transport

Interactions and regulation (reference wiring, genes placed by orthology):
* Sulfate/Thiosulfate is linked to the complex of HGD76_09200 [cysA] + cysW + cysT (relation type not given).
* Orthophosphate is linked to the complex of pstB/HGD76_06975 [pstB]/HGD76_14940 [pstB] + pstA + pstC + pstS group (pstS, HGD76_04290 [pstS], HGD76_20990 [pstS], HGD76_23325 [pstS]) (relation type not given).
* HCO3- is linked to the complex of HGD76_18695 [cmpD] + HGD76_18700 [cmpC] + ntrB + HGD76_18710 [cmpA] (relation type not given).
* Nitrate/Nitrite/Cyanate is linked to the complex of HGD76_04720 [nrtC] + ntrB (relation type not given).
* Orthophosphoric monoester is linked to the complex of HGD76_13680 [phnC] + phnE + HGD76_13675 [phnD] (relation type not given).
* Lipopolysaccharide is linked to the complex of HGD76_08460 [wzt]/HGD76_19195 [wzt] + HGD76_08455 [wzm]/HGD76_19185 [wzm] (relation type not given).
* Alkanesulfonate is linked to the complex of HGD76_00745 [ssuB] + ssuC + HGD76_00730 [ssuA] group (HGD76_00730 [ssuA], HGD76_00740 [ssuA], HGD76_00915 [ssuA], HGD76_00930 [ssuA], HGD76_01170 [ssuA]) (relation type not given).
* Spermidine/Putrescine is linked to the complex of HGD76_12170 [potA] + HGD76_12160 [potB] + HGD76_12165 [potD] (relation type not given).
* Molybdate is linked to the complex of modB + modA (relation type not given).
* L-Amino acid is linked to the complex of HGD76_19520 [aapP] + HGD76_19525 [aapM] + HGD76_19535 [aapQ] + HGD76_19540 [aapJ] (relation type not given).
* Lipopolysaccharide is linked to the complex of lptB + HGD76_04355 [lptG]/HGD76_19560 [lptG] (relation type not given).
* Maltose/Maltodextrin is linked to HGD76_24315 [msmX] (relation type not given).
* Betaine/Choline/L-Proline is linked to the complex of HGD76_19480 [opuA] + HGD76_19475 [opuC] (relation type not given).
* Galactose oligosaccharide/Cyclomaltodextrin/Maltodextrin is linked to HGD76_24315 [msmX] (relation type not given).
* Melibiose/Raffinose/Isomaltotriose is linked to HGD76_24315 [msmX] (relation type not given).
* Mannitol/D-Sorbitol is linked to HGD76_24315 [msmX] (relation type not given).
* Glycine/L-Alanine/L-Glutamine is linked to the complex of HGD76_08200 [natE] + HGD76_04460 [natA] + HGD76_24235 [natD] + HGD76_04450 [natC] + HGD76_09755 [natB] (relation type not given).
* Urea is linked to the complex of urtE + urtD + urtC + HGD76_13045 [urtB] + urtA (relation type not given).
* Sucrose/Maltose/alpha,alpha-Trehalose is linked to HGD76_24315 [msmX] (relation type not given).
* Cellobiose is linked to HGD76_24315 [msmX] (relation type not given).
* Chitobiose is linked to the complex of HGD76_09300 [chiG] + HGD76_03715 [chiF] + HGD76_10825 [chiE] (relation type not given).
* alpha-1,5-L-Arabinobiose/alpha-1,5-L-Arabinotriose/alpha-1,5-L-Arabinotetraose is linked to HGD76_24315 [msmX] (relation type not given).
* Chitobiose is linked to HGD76_24315 [msmX] (relation type not given).
* Phospholipid is linked to the complex of HGD76_14500 [mlaF] + HGD76_02820 [mlaE]/HGD76_05310 [mlaE] + HGD76_14505 [mlaD] (relation type not given).
* D-Glucose/D-Mannose is linked to HGD76_24315 [msmX] (relation type not given).
* Zinc cation is linked to the complex of HGD76_04600 [znuC] + HGD76_04610 [znuB] + HGD76_04595 [znuA] (relation type not given).
* Cobalt ion is linked to the complex of cbiQ/HGD76_20695 [cbiQ] + HGD76_20690 [cbiM]/HGD76_22600 [cbiM] + HGD76_20700 [cbiO]/HGD76_22585 [cbiO] + HGD76_22595 [cbiN] (relation type not given).
* Nickel is linked to the complex of cbiQ/HGD76_20695 [cbiQ] + HGD76_20690 [cbiM]/HGD76_22600 [cbiM] + HGD76_20700 [cbiO]/HGD76_22585 [cbiO] (relation type not given).
* Biotin is linked to HGD76_04025 [bioY] (relation type not given).
* Biotin is linked to the complex of HGD76_20390 [ecfT] + HGD76_07275 [ecfA1] + HGD76_04025 [bioY] + HGD76_15240 [ecfA2] (relation type not given).

Genes:
* HGD76_14900: sulfate ABC transporter substrate-binding protein [K23163]
* HGD76_14905: sulfate ABC transporter substrate-binding protein [K23163]
* cysT (HGD76_14915): sulfate ABC transporter permease subunit CysT [K02046]
* cysW (HGD76_14920): sulfate ABC transporter permease subunit CysW [K02047]
* HGD76_09200: sulfate/molybdate ABC transporter ATP-binding protein [K02045; EC 7.3.2.3]
* ntrB (HGD76_04730): nitrate ABC transporter permease [K15577]
* HGD76_04720: ATP-binding cassette domain-containing protein [K15578; EC 7.3.2.4]
* HGD76_18710: ABC transporter substrate-binding protein [K11950]
* ntrB (HGD76_18705): nitrate ABC transporter permease [K11951]
* HGD76_18700: ABC transporter substrate-binding protein [K11952; EC 7.3.2.-]
* HGD76_18695: ATP-binding cassette domain-containing protein [K11953; EC 7.3.2.-]
* HGD76_00730: sulfonate ABC transporter substrate-binding protein [K15553]
* HGD76_00740: aliphatic sulfonate ABC transporter substrate-binding protein [K15553]
* HGD76_00915: aliphatic sulfonate ABC transporter substrate-binding protein [K15553]
* HGD76_00930: sulfonate ABC transporter substrate-binding protein [K15553]
* HGD76_01170: aliphatic sulfonate ABC transporter substrate-binding protein [K15553]
* ssuC (HGD76_00725): aliphatic sulfonate ABC transporter permease SsuC [K15554]
* HGD76_00745: ATP-binding cassette domain-containing protein [K15555; EC 7.6.2.14]
* modA (HGD76_17130): molybdate ABC transporter substrate-binding protein [K02020]
* modB (HGD76_17135): molybdate ABC transporter permease subunit [K02017, K02018; EC 7.3.2.5]
* HGD76_12165: spermidine/putrescine ABC transporter substrate-binding protein [K11069]
* HGD76_12160: ABC transporter permease [K11071]
* HGD76_12170: ABC transporter ATP-binding protein [K11072; EC 7.6.2.11]
* HGD76_19475: ABC transporter permease subunit [K05845]
* HGD76_19480: ATP-binding cassette domain-containing protein [K05847; EC 7.6.2.9]
* HGD76_24315: ABC transporter ATP-binding protein [K10112; EC 7.5.2.-]
* HGD76_10825: sugar ABC transporter substrate-binding protein [K17244]
* HGD76_03715: sugar ABC transporter permease [K17245]
* HGD76_09300: carbohydrate ABC transporter permease [K17246]
* HGD76_14505: MCE family protein [K02067]
* HGD76_02820: MlaE family lipid ABC transporter permease subunit [K02066]
* HGD76_05310: MlaE family lipid ABC transporter permease subunit [K02066]
* HGD76_14500: ABC transporter ATP-binding protein [K02065]
* HGD76_04290: phosphate ABC transporter substrate-binding protein [K02040]
* pstS (HGD76_06935): phosphate ABC transporter substrate-binding protein PstS [K02040]
* pstS (HGD76_06990): phosphate ABC transporter substrate-binding protein PstS [K02040]
* HGD76_20990: PstS family phosphate ABC transporter substrate-binding protein [K02040]
* HGD76_23325: PstS family phosphate ABC transporter substrate-binding protein [K02040]
* pstC (HGD76_06930): phosphate ABC transporter permease subunit PstC [K02037]
* pstC (HGD76_06985): phosphate ABC transporter permease subunit PstC [K02037]
* pstA (HGD76_06925): phosphate ABC transporter permease PstA [K02038]
* pstA (HGD76_06980): phosphate ABC transporter permease PstA [K02038]
* pstB (HGD76_06920): phosphate ABC transporter ATP-binding protein [K02036; EC 7.3.2.1]
* HGD76_06975: phosphate ABC transporter ATP-binding protein [K02036; EC 7.3.2.1]
* HGD76_14940: phosphate ABC transporter ATP-binding protein [K02036; EC 7.3.2.1]
* HGD76_13675: phosphate/phosphite/phosphonate ABC transporter substrate-binding protein [K02044]
* phnE (HGD76_13685): phosphonate ABC transporter, permease protein PhnE [K02042]
* HGD76_13680: phosphonate ABC transporter ATP-binding protein [K02041; EC 7.3.2.2]
* HGD76_19540: amino acid ABC transporter substrate-binding protein [K09969]
* HGD76_19535: ABC transporter permease subunit [K09970]
* HGD76_19525: ABC transporter permease subunit [K09971]
* HGD76_19520: amino acid ABC transporter ATP-binding protein [K09972; EC 7.4.2.1]
* HGD76_09755: ABC transporter substrate-binding protein [K11954]
* HGD76_04450: branched-chain amino acid ABC transporter permease [K11955]
* HGD76_24235: branched-chain amino acid ABC transporter permease [K11956]
* HGD76_04460: ABC transporter ATP-binding protein [K11957]
* HGD76_08200: ABC transporter ATP-binding protein [K11958]
* urtA (HGD76_13050): urea ABC transporter substrate-binding protein [K11959]
* HGD76_13045: branched-chain amino acid ABC transporter permease [K11960]
* urtC (HGD76_13040): urea ABC transporter permease subunit UrtC [K11961]
* urtD (HGD76_13035): urea ABC transporter ATP-binding protein UrtD [K11962]
* urtE (HGD76_13025): urea ABC transporter ATP-binding subunit UrtE [K11963]
* HGD76_04595: zinc ABC transporter solute-binding protein [K09815]
* HGD76_04610: metal ABC transporter permease [K09816]
* HGD76_04600: metal ABC transporter ATP-binding protein [K09817; EC 7.2.2.20]
* HGD76_22595: energy-coupling factor ABC transporter substrate-binding protein [K02009]
* HGD76_20690: cobalt transporter [K02007]
* HGD76_22600: energy-coupling factor ABC transporter permease [K02007]
* HGD76_20695: energy-coupling factor transporter transmembrane protein EcfT [K02008]
* cbiQ (HGD76_22590): cobalt ECF transporter T component CbiQ [K02008]
* HGD76_20700: ABC transporter ATP-binding protein [K02006]
* HGD76_22585: ABC transporter ATP-binding protein [K02006]
* HGD76_04025: biotin transporter BioY [K03523]
* HGD76_20390: hypothetical protein [K16785]
* HGD76_07275: ABC transporter ATP-binding protein [K16786; EC 7.-.-.-]
* HGD76_15240: energy-coupling factor ABC transporter ATP-binding protein [K16787; EC 7.-.-.-]
* HGD76_08455: ABC transporter permease [K09690]
* HGD76_19185: ABC transporter permease [K09690]
* HGD76_08460: ATP-binding cassette domain-containing protein [K09691; EC 7.5.2.14]
* HGD76_19195: ABC transporter ATP-binding protein [K09691; EC 7.5.2.14]
* HGD76_04355: YjgP/YjgQ family permease [K11720]
* HGD76_19560: YjgP/YjgQ family permease [K11720]
* lptB (HGD76_04360): LPS export ABC transporter ATP-binding protein [K06861; EC 7.5.2.5]
* HGD76_19890: ABC transporter ATP-binding protein [K11085; EC 7.5.2.6]
* HGD76_14540: ABC transporter ATP-binding protein [K18889]
* HGD76_11880: ATP-binding cassette domain-containing protein [K11004]
* HGD76_13260: ATP-binding cassette domain-containing protein [K11004]
* HGD76_19135: type I secretion system permease/ATPase [K11004]
* HGD76_01990: ABC transporter ATP-binding protein/permease [K02471]
